A KEGG organism pathway
Organism: Trachypithecus francoisi (Francois's langur) (Eukaryotes > Animals > Mammals > Primates)
The steps and any description are KEGG's general ones. This genome's genes are matched to them by orthology.

## Reactions
  Succinate + Quinone => Fumarate + Hydroquinone. Quinone + Succinate <=> Hydroquinone + Fumarate (R02164, EC 1.3.5.1). Catalysed by succinate dehydrogenase (ubiquinone) flavoprotein subunit: 117064660, SDHA (117064675), 117064676; succinate dehydrogenase (ubiquinone) iron-sulfur subunit: 117062944, SDHB (117093237); succinate dehydrogenase (ubiquinone) cytochrome b560 subunit: SDHC (117074342), 117074969, 117092766; succinate dehydrogenase (ubiquinone) membrane anchor subunit: SDHD (117073294).
  Ubiquinone + NADH + H+ => Ubiquinol + NAD+. Ubiquinone + NADH + H+ + 4 H+ <=> Ubiquinol + NAD+ + 4 H+ (R11945, EC 7.1.1.2). Catalysed by NADH-ubiquinone oxidoreductase chain 1: ND1 (18985085); NADH-ubiquinone oxidoreductase chain 2: ND2 (18985073); NADH-ubiquinone oxidoreductase chain 3: ND3 (18985079); NADH-ubiquinone oxidoreductase chain 4: ND4 (18985081); NADH-ubiquinone oxidoreductase chain 4L: ND4L (18985080); NADH-ubiquinone oxidoreductase chain 5: ND5 (18985082); NADH-ubiquinone oxidoreductase chain 6: ND6 (18985083); NADH dehydrogenase (ubiquinone) Fe-S protein 1: NDUFS1 (117094614); NADH dehydrogenase (ubiquinone) Fe-S protein 2: NDUFS2 (117076373); NADH dehydrogenase (ubiquinone) Fe-S protein 3: NDUFS3 (117080186); NADH dehydrogenase (ubiquinone) Fe-S protein 7: NDUFS7 (117076663); NADH dehydrogenase (ubiquinone) Fe-S protein 8: NDUFS8 (117080942); NADH dehydrogenase (ubiquinone) flavoprotein 1: NDUFV1 (117081005); NADH dehydrogenase (ubiquinone) flavoprotein 2: NDUFV2 (117064141).
  Ubiquinone + Succinate <=> Ubiquinol + Fumarate (R13223, EC 1.3.5.1). Catalysed by succinate dehydrogenase (ubiquinone) flavoprotein subunit: 117064660, SDHA, 117064676; succinate dehydrogenase (ubiquinone) iron-sulfur subunit: 117062944, SDHB.

## Other genes on the map
  ATP6V1B1 (117061986): V-type proton ATPase subunit B, kidney isoform [K02147]
  117062157: F-type H+-transporting ATPase subunit c [K02128]
  ATP6V1E2 (117062361): V-type proton ATPase subunit E 2 [K02150]
  COX7A2L (117062413): cytochrome c oxidase subunit 7a [K02270]
  ATP6V1C2 (117062727): V-type proton ATPase subunit C 2 isoform X1 [K02148]
  ATP4B (117063465): potassium-transporting ATPase subunit beta [K01543; EC 7.2.2.19]
  117063629: NADH dehydrogenase (ubiquinone) 1 alpha subcomplex subunit 3 [K03947]
  ATP5F1A (117063944): ATP synthase subunit alpha, mitochondrial [K02132]
  117063948: NADH dehydrogenase (ubiquinone) 1 beta subcomplex subunit 1 [K03957]
  NDUFS6 (117064716): NADH dehydrogenase [ubiquinone] iron-sulfur protein 6, mitochondrial [K03939]
  117064943: cytochrome c oxidase subunit 7c [K02272]
  NDUFS4 (117065109): NADH dehydrogenase [ubiquinone] iron-sulfur protein 4, mitochondrial isoform X1 [K03937]
  117065132: cytochrome c oxidase subunit 7c [K02272]
  117065203: NADH dehydrogenase (ubiquinone) Fe-S protein 5 [K03938]
  LHPP (117065234): phospholysine phosphohistidine inorganic pyrophosphate phosphatase isoform X1 [K11725; EC 3.6.1.1, 3.1.3.-]
  ATP6V0E1 (117065466): V-type proton ATPase subunit e 1 [K02153]
  117065689: F-type H+-transporting ATPase subunit g [K02140]
  NDUFA2 (117065757): NADH dehydrogenase [ubiquinone] 1 alpha subcomplex subunit 2 [K03946]
  117065879: ubiquinol-cytochrome c reductase subunit 8 [K00418]
  ATP5PD (117066659): ATP synthase subunit d, mitochondrial [K02138]
  ATP6V0A1 (117066958): V-type proton ATPase 116 kDa subunit a isoform X1 [K02154]
  117067104: cytochrome c oxidase subunit 7c [K02272]
  ATP5MC1 (117067177): ATP synthase F(0) complex subunit C1, mitochondrial [K02128]
  117067253: cytochrome c oxidase assembly protein COX11, mitochondrial isoform X1 [K02258]
  117067418: F-type H+-transporting ATPase subunit f [K02130]
  117067668: protoheme IX farnesyltransferase, mitochondrial isoform X1 [K02257; EC 2.5.1.141]
  117067730: cytochrome c oxidase subunit 6b [K02267]
  117068009: NADH dehydrogenase (ubiquinone) 1 beta subcomplex subunit 4 [K03960]
  NDUFB8 (117068386): NADH dehydrogenase [ubiquinone] 1 beta subcomplex subunit 8, mitochondrial [K03964]
  117068615: cytochrome c oxidase subunit 4 [K02263]
  COX15 (117068653): cytochrome c oxidase assembly protein COX15 homolog isoform X1 [K02259; EC 1.17.99.9]
  117068693: cytochrome c oxidase subunit 7c [K02272]
  ATP5F1E (117069010): ATP synthase subunit epsilon, mitochondrial [K02135]
  117069127: V-type H+-transporting ATPase subunit G [K02152]
  ATP6V1D (117069445): V-type proton ATPase subunit D [K02149]
  117069703: NADH dehydrogenase (ubiquinone) 1 beta subcomplex subunit 7 [K03963]
  117069794: NADH dehydrogenase (ubiquinone) 1 beta subcomplex subunit 8 [K03964]
  117070355: cytochrome c oxidase subunit 5a [K02264]
  117070400: F-type H+-transporting ATPase subunit b [K02127]
  117070928: cytochrome c oxidase subunit 7c [K02272]
  117071177: F-type H+-transporting ATPase subunit gamma [K02136]
  117071184: NADH dehydrogenase (ubiquinone) 1 beta subcomplex subunit 3 [K03959]
  117071291: NADH dehydrogenase (ubiquinone) 1 beta subcomplex subunit 4 [K03960]
  117071500: cytochrome c oxidase subunit 8 [K02273]
  NDUFB1 (117071524): NADH dehydrogenase [ubiquinone] 1 beta subcomplex subunit 1 [K03957]
  117071608: cytochrome c oxidase subunit 7c [K02272]
  ATP5MF (117072022): ATP synthase subunit f, mitochondrial isoform X1 [K02130]
  NDUFA5 (117072292): NADH dehydrogenase [ubiquinone] 1 alpha subcomplex subunit 5 [K03949]
  NDUFB2 (117072298): NADH dehydrogenase [ubiquinone] 1 beta subcomplex subunit 2, mitochondrial [K03958]
  COXFA4 (117072332): cytochrome c oxidase subunit NDUFA4 [K03948]
  117072476: cytochrome c oxidase subunit 7c [K02272]
  117072525: cytochrome c [K08738]
  ATP6V0A4 (117072778): V-type proton ATPase 116 kDa subunit a isoform X1 [K02154]
  117072825: cytochrome c [K08738]
  117073003: cytochrome c oxidase subunit 4 [K02263]
  ATP6V1F (117073458): V-type proton ATPase subunit F [K02151]
  ATP6V0E2 (117073469): V-type proton ATPase subunit e 2 [K02153]
  117074328: F-type H+-transporting ATPase subunit f [K02130]
  117074996: F-type H+-transporting ATPase subunit b [K02127]
  117075209: NADH dehydrogenase (ubiquinone) Fe-S protein 5 [K03938]
  117075323: ubiquinol-cytochrome c reductase subunit 10 [K00420]
  117075517: NADH dehydrogenase (ubiquinone) 1 alpha subcomplex subunit 11 [K03956]
  117075518: NADH dehydrogenase (ubiquinone) 1 alpha subcomplex subunit 11 [K03956]
  ATP6V1G3 (117075585): V-type proton ATPase subunit G 3 isoform X1 [K02152]
  117075702: F-type H+-transporting ATPase subunit c [K02128]
  NDUFA11 (117075723): NADH dehydrogenase [ubiquinone] 1 alpha subcomplex subunit 11 isoform X1 [K03956]
  117075856: LOW QUALITY PROTEIN: ATP synthase subunit a-like [K02126]
  117075878: ATP synthase subunit a-like [K02126]
  ATP5PB (117076037): ATP synthase F(0) complex subunit B1, mitochondrial isoform X1 [K02127]
  NDUFB7 (117076186): NADH dehydrogenase [ubiquinone] 1 beta subcomplex subunit 7 [K03963]
  ATP5F1D (117076305): ATP synthase subunit delta, mitochondrial [K02134]
  NDUFA13 (117076644): NADH dehydrogenase [ubiquinone] 1 alpha subcomplex subunit 13 isoform X1 [K11353]
  NDUFA7 (117076742): NADH dehydrogenase [ubiquinone] 1 alpha subcomplex subunit 7 [K03951]
  117076746: cytochrome c oxidase subunit 7b [K02271]
  117076830: NADH dehydrogenase (ubiquinone) 1 alpha subcomplex subunit 5 [K03949]
  NDUFA1 (117077312): NADH dehydrogenase [ubiquinone] 1 alpha subcomplex subunit 1 [K03945]
  117077366: cytochrome c oxidase subunit 7c [K02272]
  117077600: F-type H+-transporting ATPase subunit g [K02140]
  117077670: NADH dehydrogenase (ubiquinone) 1 alpha subcomplex subunit 4 [K03948]
  117077892: cytochrome c oxidase subunit 7c [K02272]
  117077947: cytochrome c oxidase subunit 7c [K02272]
  117078078: cytochrome c oxidase subunit 7a [K02270]
  NDUFB11 (117078337): NADH dehydrogenase [ubiquinone] 1 beta subcomplex subunit 11, mitochondrial [K11351]
  117078522: cytochrome c oxidase subunit 7b [K02271]
  ATP6V1H (117078738): V-type proton ATPase subunit H isoform X1 [K02144]
  117078869: cytochrome c oxidase subunit 6c [K02268]
  117078912: F-type H+-transporting ATPase subunit f [K02130]
  117078921: cytochrome c [K08738]
  117078953: cytochrome c [K08738]
  ATP6V0D2 (117079117): V-type proton ATPase subunit d 2 [K02146]
  ATP6V1C1 (117079180): V-type proton ATPase subunit C 1 [K02148]
  117079196: NADH dehydrogenase (ubiquinone) 1 beta subcomplex subunit 3 [K03959]
  117079218: V-type H+-transporting ATPase subunit G [K02152]
  117079304: ubiquinol-cytochrome c reductase cytochrome c1 subunit [K00413]
  117079397: ubiquinol-cytochrome c reductase subunit 7 [K00417]
  NDUFB9 (117079542): NADH dehydrogenase [ubiquinone] 1 beta subcomplex subunit 9 [K03965]
  117079868: cytochrome c [K08738]
  NDUFC2 (117079974): NADH dehydrogenase [ubiquinone] 1 subunit C2 [K03968]
  117080679: cytochrome c oxidase subunit 7c [K02272]
  117080718: cytochrome c [K08738]
  117080933: ubiquinol-cytochrome c reductase core subunit 1 [K00414]
  TCIRG1 (117080939): V-type proton ATPase 116 kDa subunit a isoform X1 [K02154]
  117081060: cytochrome c oxidase subunit 8 [K02273]
  ATP5MG (117081219): ATP synthase subunit g, mitochondrial [K02140]
  117081344: cytochrome c oxidase subunit 6a [K02266]
  117081557: cytochrome c [K08738]
  117081585: cytochrome c oxidase subunit 8 [K02273]
  PPA1 (117082053): inorganic pyrophosphatase [K01507; EC 3.6.1.1]
  117082240: F-type H+-transporting ATPase subunit c [K02128]
  117082326: NADH dehydrogenase (ubiquinone) 1 alpha subcomplex subunit 4 [K03948]
  ATP5F1C (117082510): ATP synthase subunit gamma, mitochondrial isoform X1 [K02136]
  117083033: cytochrome c [K08738]
  NDUFB4 (117083450): NADH dehydrogenase [ubiquinone] 1 beta subcomplex subunit 4 [K03960]
  117083463: cytochrome c oxidase copper chaperone [K02260]
  ATP6V1A (117083502): V-type proton ATPase catalytic subunit A [K02145; EC 7.1.2.2]
  NDUFB5 (117083769): NADH dehydrogenase [ubiquinone] 1 beta subcomplex subunit 5, mitochondrial isoform X1 [K03961]
  117083942: V-type H+-transporting ATPase subunit e [K02153]
  117084086: F-type H+-transporting ATPase subunit f [K02130]
  117084391: NADH dehydrogenase (ubiquinone) 1 alpha subcomplex subunit 5 [K03949]
  117084440: NADH dehydrogenase (ubiquinone) 1 beta subcomplex subunit 4 [K03960]
  117084864: cytochrome c oxidase subunit 7c [K02272]
  ATP5ME (117085008): ATP synthase subunit e, mitochondrial [K02129]
  117085388: F-type H+-transporting ATPase subunit d [K02138]
  117085400: cytochrome c oxidase subunit 5b [K02265]
  117085655: cytochrome c oxidase subunit 7b [K02271]
  PPA2 (117085735): inorganic pyrophosphatase 2, mitochondrial isoform X1 [K01507; EC 3.6.1.1]
  117085883: V-type H+-transporting ATPase subunit G [K02152]
  NDUFC1 (117085925): NADH dehydrogenase [ubiquinone] 1 subunit C1, mitochondrial [K03967]
  117086072: NADH dehydrogenase (ubiquinone) 1 beta subcomplex subunit 11 [K11351]
  ATP6V1G2 (117086928): V-type proton ATPase subunit G 2 [K02152]
  117087227: V-type H+-transporting ATPase 16kDa proteolipid subunit [K02155]
  117087463: cytochrome c oxidase subunit 7a [K02270]
  NDUFAB1 (117087492): acyl carrier protein, mitochondrial [K03955]
  117087515: ubiquinol-cytochrome c reductase core subunit 2 [K00415]
  117087695: NADH dehydrogenase (ubiquinone) 1 alpha subcomplex subunit 3 [K03947]
  117087707: cytochrome c oxidase subunit 6a [K02266]
  117087884: F-type H+-transporting ATPase subunit O [K02137]
  ATP6V0D1 (117087949): V-type proton ATPase subunit d 1 isoform X1 [K02146]
  117088155: cytochrome c oxidase subunit 4 [K02263]
  117088659: cytochrome c oxidase subunit 7c [K02272]
  ATP6AP1 (117089163): V-type proton ATPase subunit S1 [K03662]
  ATP6V0A2 (117089206): V-type proton ATPase 116 kDa subunit a [K02154]
  117089300: cytochrome c oxidase subunit 6a [K02266]
  NDUFA12 (117089604): NADH dehydrogenase [ubiquinone] 1 alpha subcomplex subunit 12 isoform X1 [K11352]
  117089611: NADH dehydrogenase (ubiquinone) 1 alpha subcomplex subunit 1 [K03945]
  COXFA4L2 (117089896): NADH dehydrogenase [ubiquinone] 1 alpha subcomplex subunit 4-like 2 [K03948]
  ATP5F1B (117089918): ATP synthase subunit beta, mitochondrial [K02133; EC 7.1.2.2]
  ATP5MC2 (117090028): ATP synthase F(0) complex subunit C2, mitochondrial isoform X1 [K02128]
  117090216: V-type H+-transporting ATPase subunit F [K02151]
  NDUFA9 (117090671): NADH dehydrogenase [ubiquinone] 1 alpha subcomplex subunit 9, mitochondrial [K03953]
  117091738: cytochrome c oxidase subunit 6b [K02267]
  117091877: F-type H+-transporting ATPase subunit g [K02140]
  117092025: cytochrome b-c1 complex subunit Rieske, mitochondrial-like [K00411; EC 7.1.1.8]
  117092065: V-type H+-transporting ATPase subunit G [K02152]
  117092233: NADH dehydrogenase (ubiquinone) 1 alpha subcomplex subunit 4 [K03948]
  117092255: cytochrome b-c1 complex subunit Rieske, mitochondrial [K00411; EC 7.1.1.8]
  ATP4A (117092362): potassium-transporting ATPase alpha chain 1 [K01542; EC 7.2.2.19]
  117092366: cytochrome c oxidase subunit 6b [K02267]
  117092657: ubiquinol-cytochrome c reductase subunit 6 [K00416]
  ATP6V0B (117092718): V-type proton ATPase 21 kDa proteolipid subunit isoform X1 [K03661]
  117092750: V-type H+-transporting ATPase subunit E [K02150]
  NDUFS5 (117092829): NADH dehydrogenase [ubiquinone] iron-sulfur protein 5 isoform X1 [K03938]
  ATP6V1B2 (117092887): V-type proton ATPase subunit B, brain isoform [K02147]
  117093179: cytochrome c oxidase subunit 7c [K02272]
  117093380: cytochrome c [K08738]
  117093551: V-type H+-transporting ATPase subunit e [K02153]
  117093644: NADH dehydrogenase (ubiquinone) 1 alpha/beta subcomplex 1, acyl-carrier protein [K03955]
  NDUFA3 (117093658): NADH dehydrogenase [ubiquinone] 1 alpha subcomplex subunit 3 isoform X1 [K03947]
  117093839: cytochrome c oxidase subunit 7c [K02272]
  117093896: V-type H+-transporting ATPase subunit G [K02152]
  NDUFA10 (117094305): NADH dehydrogenase [ubiquinone] 1 alpha subcomplex subunit 10, mitochondrial isoform X1 [K03954]
  117094413: V-type H+-transporting ATPase subunit E [K02150]
  ATP5MC3 (117094831): ATP synthase F(0) complex subunit C3, mitochondrial [K02128]
  117095055: F-type H+-transporting ATPase subunit O [K02137]
  NDUFB3 (117095227): NADH dehydrogenase [ubiquinone] 1 beta subcomplex subunit 3 [K03959]
  117095320: NADH dehydrogenase (ubiquinone) 1 alpha subcomplex subunit 4 [K03948]
  117095431: cytochrome c oxidase subunit 7c [K02272]
  ATP5PF (117095627): ATP synthase-coupling factor 6, mitochondrial [K02131]
  117095688: ubiquinol-cytochrome c reductase subunit 7 [K00417]
  ATP5PO (117095725): ATP synthase subunit O, mitochondrial [K02137]
  117095749: cytochrome c oxidase subunit 7a [K02270]
  NDUFV3 (117095835): NADH dehydrogenase [ubiquinone] flavoprotein 3, mitochondrial isoform X1 [K03944]
  ATP6V1E1 (117096074): V-type proton ATPase subunit E 1 [K02150]
  117096163: ubiquinol-cytochrome c reductase subunit 9 [K00419]
  ATP5MGL (117096376): LOW QUALITY PROTEIN: putative ATP synthase subunit g 2, mitochondrial [K02140]
  NDUFA6 (117096387): NADH dehydrogenase [ubiquinone] 1 alpha subcomplex subunit 6 [K03950]
  117096477: cytochrome c oxidase subunit 5b [K02265]
  117096655: NADH dehydrogenase (ubiquinone) 1 alpha subcomplex subunit 2 [K03946]
  117096656: F-type H+-transporting ATPase subunit f [K02130]
  117096842: cytochrome c [K08738]
  117097165: V-type H+-transporting ATPase subunit G [K02152]
  117097361: NADH dehydrogenase (ubiquinone) 1 alpha subcomplex subunit 5 [K03949]
  ATP6V0C (117097785): V-type proton ATPase 16 kDa proteolipid subunit [K02155]
  NDUFB10 (117097828): NADH dehydrogenase [ubiquinone] 1 beta subcomplex subunit 10 [K03966]
  117097957: cytochrome c [K08738]
  ATP12A (117098305): potassium-transporting ATPase alpha chain 2 isoform X1 [K01544; EC 7.2.2.19]
  117098492: cytochrome c [K08738]
  NDUFB6 (117098709): NADH dehydrogenase [ubiquinone] 1 beta subcomplex subunit 6 isoform X1 [K03962]
  NDUFA8 (117098726): NADH dehydrogenase [ubiquinone] 1 alpha subcomplex subunit 8 isoform X1 [K03952]
  ATP6V1G1 (117098782): V-type proton ATPase subunit G 1 [K02152]
  117099609: cytochrome c oxidase subunit 5b [K02265]
  117099787: F-type H+-transporting ATPase subunit c [K02128]
  COX1 (18985074): cytochrome c oxidase subunit I [K02256; EC 7.1.1.9]
  COX2 (18985075): cytochrome c oxidase subunit II [K02261]
  ATP8 (18985076): ATP synthase F0 subunit 8 [K02125]
  ATP6 (18985077): ATP synthase F0 subunit 6 [K02126]
  COX3 (18985078): cytochrome c oxidase subunit III [K02262]
  CYTB (18985084): cytochrome b [K00412]

## Compounds on the reference map, across all species
H2O; ATP; NAD+; NADH; Oxygen; ADP; Orthophosphate; Diphosphate; Succinate; H+; Fumarate; Triphosphate

Name of this pathway: Oxidative phosphorylation - Trachypithecus francoisi (Francois's langur)
KEGG pathway tfn00190
Class: Metabolism > Energy metabolism

## Modules complete in this genome
  NADH:ubiquinone oxidoreductase, mitochondria (M00142)
  NADH dehydrogenase (ubiquinone) Fe-S protein/flavoprotein complex, mitochondria (M00143)
  NADH dehydrogenase (ubiquinone) 1 alpha subcomplex (M00146)
  NADH dehydrogenase (ubiquinone) 1 beta subcomplex (M00147)
  Succinate dehydrogenase (ubiquinone) (M00148)
  Cytochrome bc1 complex respiratory unit (M00151)
  Cytochrome bc1 complex (M00152)
  Cytochrome c oxidase (M00154)
  F-type ATPase, eukaryotes (M00158)
  V-type ATPase, eukaryotes (M00160)
